L-cysteine biosynthesis in Heliornis fulica

Class: Amino-acid biosynthesis. Proteins placed by automatic annotation (unreviewed entries).

Sub-pathway: L-cysteine from L-homocysteine and L-serine
Step 2 of 2: cystathionine gamma-lyase (EC 4.4.1.1); homocysteine desulfhydrase (EC 4.4.1.2). Genes: Cth (HELFUL_R02788, A0A7L2BEE0)
  L,L-cystathionine + H2O = 2-oxobutanoate + L-cysteine + NH4(+) [RHEA:14005]
  L-homocysteine + H2O = 2-oxobutanoate + hydrogen sulfide + NH4(+) + H(+) [RHEA:14501]
  L-homoserine = 2-oxobutanoate + NH4(+) [RHEA:24923]
  L-cysteine + H2O = hydrogen sulfide + pyruvate + NH4(+) + H(+) [RHEA:24931]
  L-selenocystathionine + H2O = L-selenocysteine + 2-oxobutanoate + NH4(+) [RHEA:31151]
